A KEGG organism pathway
Organism: Methanococcoides orientis (Prokaryotes > Archaea > Methanobacteriota > Methanococcoides)
Genes are placed on KEGG's reference pathway by orthology. The organism may not use every step.

## Genes
nudC (J7W08_11450): NAD(+) diphosphatase [K03426; EC 3.6.1.22]
J7W08_00735: mevalonate kinase [K00869; EC 2.7.1.36]
J7W08_06965: NADP-dependent isocitrate dehydrogenase [K00031; EC 1.1.1.42]

The pathway described above: Peroxisome - Methanococcoides orientis
KEGG pathway melo04146
Class: Cellular Processes > Transport and catabolism

Peroxisomes are essential organelles that play a key role in redox signalling and lipid homeostasis. They contribute to many crucial metabolic processes such as fatty acid oxidation, biosynthesis of ether lipids and free radical detoxification. The biogenesis of peroxisomes starts with the early peroxins PEX3, PEX16 and PEX19 and proceeds via several steps. The import of membrane proteins into peroxisomes needs PEX19 for recognition, targeting and insertion via docking at PEX3. Matrix proteins in the cytosol are recognized by peroxisomal targeting signals (PTS) and transported to the docking complex at the peroxisomal membrane. Peroxisomes' deficiencies lead to severe and often fatal inherited peroxisomal disorders (PD). PDs are usually classified in two groups. The first group is disorders of peroxisome biogenesis which include Zellweger syndrome, and the second group is single peroxisomal enzyme deficiencies.
